Pathway: Chlorocyclohexane and chlorobenzene degradation - Nocardiopsis changdeensis
KEGG pathway ncg00361
Organism: Nocardiopsis changdeensis (Prokaryotes > Bacteria > Actinomycetota > Nocardiopsis)
Projected from a reference pathway through KEGG orthologs, so not all of it need apply to this organism.
Only part of this genome's gene assignments is listed here.
Class: Metabolism > Xenobiotics biodegradation and metabolism

Reactions
- 2,5-Dichloro-carboxymethylenebut-2-en-4-olide => 2,5-Dichloro-4-oxohex-2-enedioate. 2,5-Dichloro-carboxymethylenebut-2-en-4-olide + H2O <=> 2,5-Dichloro-4-oxohex-2-enedioate (R06835, EC 3.1.1.45). Catalysed by carboxymethylenebutenolidase: KGD84_29110.
- Chloroacetic acid => Glycolate. Chloroacetic acid + H2O <=> Glycolate + Hydrochloric acid (R05287, EC 3.8.1.2, 3.8.1.3). Catalysed by 2-haloacid dehalogenase: KGD84_14620, KGD84_29180; haloacetate dehalogenase: KGD84_19440.
- cis-2-Chloro-4-carboxymethylenebut-2-en-1,4-olide => 2-Chloromaleylacetate. cis-2-Chloro-4-carboxymethylenebut-2-en-1,4-olide + H2O <=> 2-Chloromaleylacetate (R05511, EC 3.1.1.45). Catalysed by carboxymethylenebutenolidase: KGD84_29110.
- trans-4-Carboxymethylenebut-2-en-4-olide => 2-Maleylacetate. trans-4-Carboxymethylenebut-2-en-4-olide + H2O <=> 2-Maleylacetate (R06838, EC 3.1.1.45). Catalysed by carboxymethylenebutenolidase: KGD84_29110.
- cis-4-Carboxymethylenebut-2-en-4-olide => 2-Maleylacetate. cis-4-Carboxymethylenebut-2-en-4-olide + H2O <=> 2-Maleylacetate (R03893, EC 3.1.1.45). Catalysed by carboxymethylenebutenolidase: KGD84_29110.
- Protoanemonin => cis-Acetylacrylate. Protoanemonin + H2O <=> cis-Acetylacrylate (R05510, EC 3.1.1.45). Catalysed by carboxymethylenebutenolidase: KGD84_29110.
- 4-Chlorocatechol => 5-Chloro-2-hydroxymuconic semialdehyde. 4-Chlorocatechol + Oxygen <=> 5-Chloro-2-hydroxymuconic semialdehyde (R05406, EC 1.13.11.2). Catalysed by catechol 2,3-dioxygenase: KGD84_19450.
- 2,3,5-Trichlorodienelactone => 2,3,5-Trichloromaleylacetate. 2,3,5-Trichlorodienelactone + H2O <=> 2,3,5-Trichloromaleylacetate (R09136, EC 3.1.1.45). Catalysed by carboxymethylenebutenolidase: KGD84_29110.
